# Photosynthesis > photophosphorylation > chlororespiration > NADH dehydrogenase-like (NDH) complex > assembly and maintenance > assembly factor (CRR9)

Organism: Actinidia chinensis
Source: MapMan bin assignment (PLAZA 5.0)

Genes assigned to this bin (2):
- Actinidia11813
- Actinidia24054

Identifier: 1.1.8.1.6.10
Parent bin: Photosynthesis > photophosphorylation > chlororespiration > NADH dehydrogenase-like (NDH) complex > assembly and maintenance
